Nitrate reduction (assimilation) in Steroidobacter agaridevorans

Class: Nitrogen metabolism. Proteins placed by automatic annotation (unreviewed entries).

Other members. Genes: nirB (GCM10011487_28440, A0A829YBS7)
